the Wnt/calcium signaling pathway
Canis lupus familiaris, Rat Genome Database Pathway Ontology annotations

A Wnt mediated pathway that is involved in the regulation of cell-cell adhesion and motility.

Identifier: PW:0000199
Parent terms: is a Wnt signaling, non-canonical pathway
Evidence codes: ISO sequence orthology

Genes annotated directly (1):
- WNT11 (Wnt family member 11): ISO PMID:15084607
